Vitamins and Cofactor Biosynthesis in Alicyclobacillus acidiphilus NBRC 100859
Subsystem of EMBL GEMs Alicyclobacillus acidiphilus NBRC 100859, a genome-scale metabolic model of Alicyclobacillus acidiphilus NBRC 100859. It holds 4 reactions and 2 genes.
The model file names no subsystems; reactions are grouped by the subsystem or pathway that their identifiers have in BiGG, VMH, KEGG or MetaCyc, so a group may be only a fragment of its pathway.

reaction | equation | compartment | EC | gene rule | PMID
Hydroxymethylpyrimidine kinase (CTP) | 4-Amino-5-hydroxymethyl-2-methylpyrimidine + CTP → 4-Amino-2-methyl-5-phosphomethylpyrimidine + CDP + H+ | cytosol | - | WP_067625710.1 | -
Hydroxymethylpyrimidine kinase (UTP) | 4-Amino-5-hydroxymethyl-2-methylpyrimidine + UTP → 4-Amino-2-methyl-5-phosphomethylpyrimidine + H+ + UDP | cytosol | - | WP_067625710.1 | -
Hydroxymethylpyrimidine kinase (GTP) | 4-Amino-5-hydroxymethyl-2-methylpyrimidine + GTP → 4-Amino-2-methyl-5-phosphomethylpyrimidine + GDP + H+ | cytosol | - | WP_067625710.1 | -
Phosphopantothenate-cysteine ligase | D-4'-Phosphopantothenate + CTP + L-Cysteine → N-((R)-4-Phosphopantothenoyl)-L-cysteine + CDP + H+ + Phosphate | cytosol | 6.3.2.5 | WP_067621311.1 | -

Genes: WP_067625710.1, WP_067621311.1